Urea degradation in Actinobacillus ureae ATCC 25976

Class: Nitrogen metabolism. Proteins placed by automatic annotation (unreviewed entries).

Sub-pathway: CO(2) and NH(3) from urea (urease route)
Step 1 of 1: urease (EC 3.5.1.5). Genes: ureA (HMPREF0027_0429, E8KF12), ureB (HMPREF0027_0430, E8KF13), ureC (HMPREF0027_0431, E8KF14)
  urea + 2 H2O + H(+) = hydrogencarbonate + 2 NH4(+) [RHEA:20557]
